# Cobalamin transport and metabolism - Desulfomonile tiedjei
KEGG pathway dti04980
Organism: Desulfomonile tiedjei (Prokaryotes > Bacteria > Thermodesulfobacteriota > Desulfomonile)
Genes are placed on KEGG's reference pathway by orthology. The organism may not use every step.
Class: Organismal Systems > Digestive system

Interactions and regulation (reference wiring, genes placed by orthology):
* Key: -> activation, -| inhibition, => induced expression, =| repressed expression, --- binding, -+- dissociation, ..> indirect effect, -/- lost interaction, ... state change.
* Cobamide coenzyme --- Desti_3802 [MMAA]

Genes:
* Desti_3802: LAO/AO transport system ATPase [K07588; EC 3.6.5.-]
* Desti_5499: B12 binding domain/Pterin binding enzyme [K00548; EC 2.1.1.13]
